AGORA2 Mageeibacillus indolicus UPII9 5: Alanine and aspartate metabolism
Organism: Mageeibacillus indolicus UPII9 5
6 reactions and 10 genes.
Reactions are grouped by the subsystem they have in other AGORA2 strains.

reaction | equation | compartment | EC | gene rule | PMID
Alanine Racemase | L-alanine ⇌ D-alanine | cytoplasm | 5.1.1.1 | HMPREF0868_RS00810 | -
D-alanine--D-alanine ligase (EC 6.3.2.4) | 2 D-alanine + ATP → ADP + D-Alanyl-D-alanine + proton + hydrogenphosphate | cytoplasm | 6.3.2.4 | HMPREF0868_RS06470 | -
asparagine synthetase | L-aspartate + ATP + Ammonium → AMP + L-asparagine + proton + Diphosphate | cytoplasm | 6.3.1.1 | HMPREF0868_RS00800 | -
L-Asparagine Amidohydrolase / Cyanoamino Acid Metabolism / Nitrogen Metabolism Ec:3.5.1.1 Ec:3.5.1.38 | L-asparagine + Water → L-aspartate + Ammonium | cytoplasm | 3.5.1.38 | HMPREF0868_RS06225 | -
L-aspartase | L-aspartate → Fumarate + Ammonium | cytoplasm | 4.3.1.1 | HMPREF0868_RS06230 | -
Aspartate Transaminase | 2-Oxoglutarate + L-aspartate ⇌ L-glutamate + Oxaloacetate | cytoplasm | 2.6.1.1 | HMPREF0868_RS06845 or HMPREF0868_RS06050 or HMPREF0868_RS07140 or HMPREF0868_RS05465 or HMPREF0868_RS04420 | -

Genes: HMPREF0868_RS06470, HMPREF0868_RS00810, HMPREF0868_RS00800, HMPREF0868_RS06230, HMPREF0868_RS06845, HMPREF0868_RS06050, HMPREF0868_RS07140, HMPREF0868_RS05465, HMPREF0868_RS04420, HMPREF0868_RS06225